Organism: Malus baccata. Proteins placed by automatic annotation (unreviewed entries).

Sub-pathway: 5-aminolevulinate from L-glutamyl-tRNA(Glu)
Step 1 of 2: glutamyl-tRNA reductase (EC 1.2.1.70). Genes: C1H46_036772 (A0A540KU08), C1H46_015683 (A0A540MIT0)
  (S)-4-amino-5-oxopentanoate + tRNA(Glu) + NADP(+) = L-glutamyl-tRNA(Glu) + NADPH + H(+) [RHEA:12344]
Step 2 of 2: glutamate-1-semialdehyde 2,1-aminomutase (EC 5.4.3.8). Genes: C1H46_039240 (A0A540KLY6), C1H46_001553 (A0A540NPE0)
  (S)-4-amino-5-oxopentanoate = 5-aminolevulinate [RHEA:14265]

Sub-pathway: coproporphyrinogen-III from 5-aminolevulinate
Step 1 of 4: porphobilinogen synthase (EC 4.2.1.24). Genes: C1H46_031533 (A0A540L8V3), C1H46_003411 (A0A540NIZ2)
  2 5-aminolevulinate = porphobilinogen + 2 H2O + H(+) [RHEA:24064]
Step 3 of 4: uroporphyrinogen-III synthase (EC 4.2.1.75). Genes: C1H46_041237 (A0A540KGB4), C1H46_016898 (A0A540MFH2)
  hydroxymethylbilane = uroporphyrinogen III + H2O [RHEA:18965]
Step 4 of 4: uroporphyrinogen decarboxylase (EC 4.1.1.37). Genes: C1H46_044732 (A0A540K684), C1H46_034189 (A0A540L1C6), C1H46_030988 (A0A540LB02), C1H46_028439 (A0A540LHS5)
  uroporphyrinogen III + 4 H(+) = coproporphyrinogen III + 4 CO2 [RHEA:19865]

Sub-pathway: protoporphyrinogen-IX from coproporphyrinogen-III (O2 route)
Step 1 of 1: coproporphyrinogen oxidase (EC 1.3.3.3). Genes: C1H46_038964 (A0A540KMQ3), C1H46_031355 (A0A540L9G1)
  coproporphyrinogen III + O2 + 2 H(+) = protoporphyrinogen IX + 2 CO2 + 2 H2O [RHEA:18257]

Sub-pathway: protoporphyrin-IX from protoporphyrinogen-IX
Step 1 of 1: protoporphyrinogen oxidase (EC 1.3.3.4). Genes: C1H46_045314 (A0A540K4K1), C1H46_040707 (A0A540KHW8), C1H46_016213 (A0A540MHA9), C1H46_002921 (A0A540NKI8)
  protoporphyrinogen IX + 3 O2 = protoporphyrin IX + 3 H2O2 [RHEA:25576]

Not placed at a step:
Other members. Genes: C1H46_044815 (A0A540K6Y6), C1H46_020837 (A0A540M4F9)

Pathway: protoporphyrin-IX biosynthesis (porphyrin-containing compound metabolism) in Malus baccata.
